NAD(+) biosynthesis in Pseudomethylobacillus aquaticus

Class: Cofactor biosynthesis. Proteins placed by automatic annotation (unreviewed entries).

Sub-pathway: iminoaspartate from L-aspartate (oxidase route)
Step 1 of 1: L-aspartate oxidase (EC 1.4.3.16). Genes: ED236_03445 (A0A3N0V7E0)
  L-aspartate + O2 = iminosuccinate + H2O2 [RHEA:25876]

Sub-pathway: quinolinate from iminoaspartate
Step 1 of 1: quinolinate synthase (EC 2.5.1.72). Genes: nadA (ED236_04165, A0A3N0V3F4)
  iminosuccinate + dihydroxyacetone phosphate = quinolinate + phosphate + 2 H2O + H(+) [RHEA:25888]

Sub-pathway: nicotinate D-ribonucleotide from quinolinate
Step 1 of 1: nicotinate-nucleotide diphosphorylase (carboxylating) (EC 2.4.2.19). Genes: ED236_06245 (A0A3N0V3F8)
  nicotinate beta-D-ribonucleotide + CO2 + diphosphate = quinolinate + 5-phospho-alpha-D-ribose 1-diphosphate + 2 H(+) [RHEA:12733]

Sub-pathway: deamido-NAD(+) from nicotinate D-ribonucleotide
Step 1 of 1: nicotinate-nucleotide adenylyltransferase (EC 2.7.7.18). Genes: nadD (ED236_06200, A0A3N0V371)
  nicotinate beta-D-ribonucleotide + ATP + H(+) = deamido-NAD(+) + diphosphate [RHEA:22860]

Sub-pathway: NAD(+) from deamido-NAD(+) (L-Gln route)
Step 1 of 1: NAD(+) synthase (glutamine-hydrolyzing) (EC 6.3.5.1). Genes: nadE (ED236_02995, A0A3N0V737)
  deamido-NAD(+) + L-glutamine + ATP + H2O = L-glutamate + AMP + diphosphate + NAD(+) + H(+) [RHEA:24384]
